# Luteococcus sp. OSA5

Carbohydrate-active enzymes of this genome, by CAZy family (locus or protein name [GenBank protein]).
Taxonomy ID: 3401630
Lineage: cellular organisms; Bacteria; Bacillati; Actinomycetota; Actinomycetes; Propionibacteriales; Propionibacteriaceae; Luteococcus; unclassified Luteococcus
Glycoside Hydrolases (GH) in 53 proteins; GlycosylTransferases (GT) in 44 proteins; Carbohydrate Esterases (CE) in 3 proteins; Carbohydrate-Binding Modules (CBM) in 11 proteins

GH1
  ACOAMO_06090 [XQE64734.1]
GH2
  ACOAMO_05955 [XQE64707.1]
  ACOAMO_05190 (fragment) [XQE64559.1]
GH3
  ACOAMO_09885 [XQE62652.1]
  ACOAMO_13425 [XQE63285.1]
  ACOAMO_07485 [XQE62218.1]
  ACOAMO_01715 [XQE63907.1]
  ACOAMO_08995 [XQE62493.1]
  ACOAMO_05385 [XQE64598.1]
GH4
  ACOAMO_12870 [XQE63184.1]
GH10
  ACOAMO_14670 [XQE63511.1]
GH13
  ACOAMO_12355 (fragment) [XQE63099.1]
  ACOAMO_04465 [XQE64419.1]
  ACOAMO_06845 [XQE64876.1]
  ACOAMO_04920 [XQE64506.1]
  ACOAMO_13775 [XQE63348.1]
  ACOAMO_12375 (TreS) [XQE63102.1]
  ACOAMO_12350 (fragment) [XQE63098.1]
  ACOAMO_09400 (TreY) [XQE62563.1]
  ACOAMO_10820 [XQE62826.1]
  ACOAMO_05205 (fragment) [XQE64562.1]
  ACOAMO_02675 [XQE64091.1]
  ACOAMO_07040 (TreC) [XQE64912.1]
GH15
  ACOAMO_05495 [XQE64620.1]
GH19
  ACOAMO_03040 (fragment) [XQE64160.1]
GH31
  ACOAMO_08225 [XQE62349.1]
GH32
  ACOAMO_04955 [XQE64513.1]
  ACOAMO_05930 [XQE64702.1]
GH33
  ACOAMO_03145 [XQE64178.1]
  ACOAMO_15045 (fragment) [XQE63580.1]
  ACOAMO_03175 [XQE64184.1]
GH36
  ACOAMO_05980 [XQE64712.1]
GH71
  ACOAMO_02570 [XQE64070.1]
  ACOAMO_02585 (fragment) [XQE64073.1]
GH77
  ACOAMO_10400 (MalQ) [XQE62752.1]
GH92
  ACOAMO_01305 [XQE63829.1]
  ACOAMO_05890 [XQE64695.1]
GH101+CBM32
  ACOAMO_04615 [XQE64448.1]
GH112
  ACOAMO_04620 (GnpA) [XQE64449.1]
GH125
  ACOAMO_09710 [XQE65050.1]
GH127
  ACOAMO_02415 [XQE64040.1]
GH171
  ACOAMO_05380 [XQE64597.1]
GH176
  ACOAMO_04565 [XQE64438.1]
GH184
  ACOAMO_08940 [XQE62485.1]
GHnc
  ACOAMO_09340 [XQE62552.1]
  ACOAMO_09665 (fragment) [XQE62612.1]
  ACOAMO_11245 [XQE62907.1]
GHnc+CBM50
  ACOAMO_04195 [XQE64373.1]
GT1
  ACOAMO_14650 [XQE63507.1]
  ACOAMO_05725 [XQE64664.1]
  ACOAMO_07105 [XQE64925.1]
  ACOAMO_03270 [XQE64197.1]
GT2
  ACOAMO_04385 [XQE64404.1]
  ACOAMO_10260 [XQE62724.1]
  ACOAMO_12245 [XQE63080.1]
  ACOAMO_04375 [XQE64402.1]
  ACOAMO_02615 [XQE64079.1]
  ACOAMO_01970 [XQE64990.1]
GT4
  ACOAMO_01600 (GlgA) [XQE63884.1]
  ACOAMO_04870 [XQE64497.1]
  ACOAMO_04935 [XQE64509.1]
  ACOAMO_09775 [XQE62631.1]
  ACOAMO_01290 [XQE63826.1]
  ACOAMO_08325 [XQE62367.1]
  ACOAMO_09655 [XQE65049.1]
  ACOAMO_04370 [XQE64401.1]
  ACOAMO_08355 [XQE62373.1]
  ACOAMO_07110 [XQE64926.1]
  ACOAMO_04970 [XQE64515.1]
  ACOAMO_07115 [XQE64927.1]
  ACOAMO_11355 [XQE62928.1]
  ACOAMO_02545 [XQE64065.1]
  ACOAMO_12545 [XQE63134.1]
  ACOAMO_03760 [XQE64290.1]
  ACOAMO_02560 [XQE64068.1]
  ACOAMO_04880 [XQE64499.1]
  ACOAMO_02550 [XQE64066.1]
GT4+GT2
  ACOAMO_14655 (fragment) [XQE63508.1]
GT8
  ACOAMO_11380 [XQE62932.1]
  ACOAMO_11370 (fragment) [XQE65062.1]
GT20
  ACOAMO_12860 [XQE63182.1]
GT26
  ACOAMO_04405 [XQE64408.1]
GT28
  ACOAMO_00945 (MurG) [XQE63762.1]
GT35
  ACOAMO_13770 [XQE63347.1]
GT39
  ACOAMO_07975 [XQE62309.1]
GT51
  ACOAMO_06805 [XQE64868.1]
  ACOAMO_04835 [XQE64490.1]
GT119
  ACOAMO_00950 [XQE64981.1]
  ACOAMO_02975 [XQE64150.1]
GTnc
  ACOAMO_04865 [XQE64496.1]
  ACOAMO_04860 [XQE64495.1]
CE9
  ACOAMO_07730 [XQE62263.1]
  ACOAMO_08300 (NagA) [XQE62363.1]
CE14
  ACOAMO_01655 (McA) [XQE63895.1]
CBM48+GH13
  ACOAMO_08035 [XQE62318.1]
  ACOAMO_09715 (TreZ) [XQE62621.1]
  ACOAMO_13785 (GlgB) [XQE63350.1]
  ACOAMO_00355 (PulA) [XQE63651.1]
  ACOAMO_13765 (GlgX) [XQE63346.1]
CBM50
  ACOAMO_04005 [XQE64339.1]
  ACOAMO_09395 [XQE62562.1]
CBM50+CBM50
  ACOAMO_11125 [XQE62885.1]
CBMnc
  ACOAMO_04360 [XQE64399.1]